# Chromatin organisation > chromatin structure > structure modulation

Organism: Erigeron canadensis
Source: MapMan bin assignment (PLAZA 5.0)

Chromatin organisation > chromatin structure > structure modulation > regulatory factor (DEK) (5):
ECA232G3722, ECA238G1299, ECA240G1088, ECA246G3856, ECA246G4200

Identifier: 12.1.4
Parent bin: Chromatin organisation > chromatin structure
Child terms with annotated genes: Chromatin organisation > chromatin structure > structure modulation > regulatory factor (DEK) (5)
